# Tropane, piperidine and pyridine alkaloid biosynthesis - Helianthus annuus (common sunflower)
KEGG pathway han00960
Organism: Helianthus annuus (common sunflower) (Eukaryotes > Plants > Eudicots > Daisy family)
Derived from the reference map by orthology, which does not show that the pathway is active here.
Class: Metabolism > Biosynthesis of other secondary metabolites

Reactions:
  Cadaverine => 5-Aminopentanal. Cadaverine + H2O + Oxygen <=> 5-Aminopentanal + Ammonia + Hydrogen peroxide (R06740, EC 1.4.3.21). Catalysed by primary-amine oxidase: 110891141, 110899648, 110899649, 110899651, 110918248, 110921520, 110940697.
  L-Phenylalanine <=> Phenylpyruvate. L-Phenylalanine + 2-Oxoglutarate <=> Phenylpyruvate + L-Glutamate (R00694, EC 2.6.1.1, 2.6.1.5, 2.6.1.9). Catalysed by aspartate aminotransferase, chloroplastic: 110898604, 110923256; tyrosine aminotransferase: 110885705, 110897482, 110922226, 110925732; histidinol-phosphate aminotransferase: 110865981, 110908062, 110945056; aspartate aminotransferase, cytoplasmic: 110873794, 110893793; aspartate aminotransferase, mitochondrial: 110882526, 110921076; bifunctional aspartate aminotransferase and glutamate/aspartate-prephenate aminotransferase: 110878774, 110911986.
  N-Methylputrescine => 1-Methylpyrrolinium. N-Methylputrescine + Oxygen + H+ <=> 1-Methylpyrrolinium + Hydrogen peroxide + Ammonia (R04027, EC 1.4.3.21). Catalysed by primary-amine oxidase: 110891141, 110899648, 110899649, 110899651, 110918248, 110921520, 110940697.
  Tropinone => Tropine. Tropine + NADP+ <=> Tropinone + NADPH + H+ (R02832, EC 1.1.1.206). Catalysed by tropinone reductase I: 110877946, 110881500, 110884620, 110884841, 110913001, 110913002, 110913004, 110922387, 110922831.
